# Ascorbate and aldarate metabolism - Hydrogenovibrio crunogenus
KEGG pathway tcx00053
Organism: Hydrogenovibrio crunogenus (Prokaryotes > Bacteria > other Gammaproteobacteria > Hydrogenovibrio)
The steps and any description are KEGG's general ones. This genome's genes are matched to them by orthology.
Only part of this genome's gene assignments is listed here.
Class: Metabolism > Carbohydrate metabolism

## UDP-GlcA/GalA biosynthesis, UDP-Glc => UDP-GlcA => UDP-GalA (module M00999, complete in this genome)
1) UDP-glucose => UDP-glucuronate. UDP-glucose + H2O + 2 NAD+ <=> UDP-glucuronate + 2 NADH + 2 H+ (R00286, EC 1.1.1.22). Catalysed by UDPglucose 6-dehydrogenase: Tcr_0609, Tcr_1510.
2) UDP-glucuronate <=> UDP-D-galacturonate (R01385, EC 5.1.3.6). Catalysed by UDP-glucuronate 4-epimerase: Tcr_1509.

## Modules complete in this genome
  UDP-GlcA/GalA biosynthesis, UDP-Glc => UDP-GlcA => UDP-GalA (M00999)
